Chorismate biosynthesis in Nitrosopumilus zosterae

Class: Metabolic intermediate biosynthesis. Proteins placed by automatic annotation (unreviewed entries).

Sub-pathway: chorismate from D-erythrose 4-phosphate and phosphoenolpyruvate
Step 3 of 7: 3-dehydroquinate dehydratase (EC 4.2.1.10). Genes: aroD (NZNM25_03470, A0A2S2KPH4)
  3-dehydroquinate = 3-dehydroshikimate + H2O [RHEA:21096]
Step 4 of 7: shikimate dehydrogenase (NADP(+)) (EC 1.1.1.25). Genes: aroE (NZNM25_03480, A0A2S2KPT3)
  shikimate + NADP(+) = 3-dehydroshikimate + NADPH + H(+) [RHEA:17737]
Step 5 of 7: shikimate kinase (EC 2.7.1.71). Genes: aroK (NZNM25_03490, A0A2S2KQ28)
  shikimate + ATP = 3-phosphoshikimate + ADP + H(+) [RHEA:13121]
Step 6 of 7: 3-phosphoshikimate 1-carboxyvinyltransferase (EC 2.5.1.19). Genes: aroA (NZNM25_03500, A0A2S2KPJ8)
  3-phosphoshikimate + phosphoenolpyruvate = 5-O-(1-carboxyvinyl)-3-phosphoshikimate + phosphate [RHEA:21256]
Step 7 of 7: chorismate synthase (EC 4.2.3.5). Genes: aroC (NZNM25_03510, A0A2S2KPG3)
  5-O-(1-carboxyvinyl)-3-phosphoshikimate = chorismate + phosphate [RHEA:21020]
